Bile acid metabolism in Campylobacter curvus DSM 6644
Subsystem of AGORA2 Campylobacter curvus DSM 6644, a genome-scale metabolic model of Campylobacter curvus DSM 6644, version 2.01. It holds 3 reactions and 1 gene.

reaction | equation | compartment | EC | gene rule | PMID
DHOCEHL: 7alpha,12alpha-dihydroxy-3-oxochol-4-enoate hydro-lyase | 7alpha,12alpha-Dihydroxy-3-oxochol-4-enoate <-> H2O + 12alpha-Hydroxy-3-oxochola-4,6-dienoate | cytosol | - | eno | -
GDCABSHepp: Glycodeoxycholate hydrolysis by bile salt hydrolase (EC 3.5.1.24), periplasmatic | Glycodeoxycholic Acid + H2O -> deoxycholic acid + Glycine + H+ | periplasm | - | - | -
TDCABSHepp: Taurodeoxycholate hydrolysis by bile salt hydrolase (EC 3.5.1.24), periplasmatic | H2O + Taurodeoxycholic acid -> deoxycholic acid + Taurine | periplasm | - | - | -